# Vitamin B6 metabolism - Exiguobacterium marinum
KEGG pathway emm00750
Organism: Exiguobacterium marinum (Prokaryotes > Bacteria > Bacilli > Exiguobacterium)
Projected from a reference pathway through KEGG orthologs, so not all of it need apply to this organism.
Class: Metabolism > Metabolism of cofactors and vitamins

Reactions
2-Oxo-3-hydroxy-4-phosphobutanoate <=> O-Phospho-4-hydroxy-L-threonine. O-Phospho-4-hydroxy-L-threonine + 2-Oxoglutarate <=> 2-Oxo-3-hydroxy-4-phosphobutanoate + L-Glutamate (R05085, EC 2.6.1.52). Catalysed by phosphoserine aminotransferase: serC (PTI97_08835).
D-Ribose 5-phosphate + D-Glyceraldehyde 3-phosphate + L-Glutamine => Pyridoxal phosphate. D-Ribose 5-phosphate + D-Glyceraldehyde 3-phosphate + L-Glutamine <=> Pyridoxal phosphate + L-Glutamate + 3 H2O + Orthophosphate (R10089, EC 4.3.3.6). Catalysed by pyridoxal 5'-phosphate synthase pdxS subunit: pdxS (PTI97_14175); pyridoxal 5'-phosphate synthase pdxT subunit: pdxT (PTI97_14170).
Pyridoxal => Pyridoxal phosphate. ATP + Pyridoxal <=> ADP + Pyridoxal phosphate (R00174, EC 2.7.1.35). Catalysed by pyridoxine kinase: pdxK (PTI97_00960).
Pyridoxine => Pyridoxine phosphate. ATP + Pyridoxine <=> ADP + Pyridoxine phosphate (R01909, EC 2.7.1.35). Catalysed by pyridoxine kinase: pdxK.
Pyridoxamine => Pyridoxamine phosphate. ATP + Pyridoxamine <=> ADP + Pyridoxamine phosphate (R02493, EC 2.7.1.35). Catalysed by pyridoxine kinase: pdxK.

Modules complete in this genome
Pyridoxal phosphate biosynthesis, R5P + glyceraldehyde-3P + glutamine => pyridoxal-P (M00916)
